A KEGG organism pathway
Organism: Actinomadura parvosata subsp. kistnae (Prokaryotes > Bacteria > Actinomycetota > Nonomuraea)
Projected from a reference pathway through KEGG orthologs, so not all of it need apply to this organism.
Only part of this genome's gene assignments is listed here.

## Genes
BKM31_40470: DNA-directed RNA polymerase subunit alpha [K03040; EC 2.7.7.6]
BKM31_07600: DNA-directed RNA polymerase subunit beta [K03043; EC 2.7.7.6]
BKM31_40665: DNA-directed RNA polymerase subunit beta [K03043; EC 2.7.7.6]
BKM31_40660: DNA-directed RNA polymerase subunit beta' [K03046; EC 2.7.7.6]
BKM31_28400: DNA-directed RNA polymerase subunit omega [K03060; EC 2.7.7.6]

This pathway is RNA polymerase - Actinomadura parvosata subsp. kistnae.
KEGG pathway noa03020
Class: Genetic Information Processing > Transcription
